# External stimuli response > gravity > sensing and signalling > regulatory protein factor (RLD)

Organism: Sequoiadendron giganteum
Source: MapMan bin assignment (PLAZA 5.0)

Genes assigned to this bin (1):
- SEGI_32554

Identifier: 26.3.1.3
Parent bin: External stimuli response > gravity > sensing and signalling
